Sphingolipid metabolism in Lactobacillus crispatus FB077 07
Subsystem of AGORA2 Lactobacillus crispatus FB077 07, a genome-scale metabolic model of Lactobacillus crispatus FB077 07, version 2.01. It holds 3 reactions and 6 genes.
Reactions are grouped by the subsystem they have in other AGORA2 strains.

reaction | equation | compartment | EC | gene rule | PMID
beta-D-Galactosyl-1,4-beta-D-glucosylceramide galactohydrolase | beta-D-Galactosyl-1,4-beta-D-glucosylceramide + Water <-> D-Galactose + D-glucosyl-N-acylsphingosine | cytoplasm | - | WP_005719548.1 or WP_005721948.1 or HMPREF9249_RS09780 or WP_005729702.1 | -
beta-D-Galactosyl-1,4-beta-D-glucosylceramide galactohydrolase | beta-D-Galactosyl-1,4-beta-D-glucosylceramide + Water <-> beta D-Galactose + D-glucosyl-N-acylsphingosine | cytoplasm | - | HMPREF9249_RS09780 or WP_005721948.1 or WP_005719548.1 or WP_005729702.1 | -
Sphingomyelin Phosphodiesterase | Water + sphingomyelin betaine -> choline phosphate(1-) + N-acylsphingosine + proton | cytoplasm | 3.1.4.12 | WP_005720408.1 or HMPREF9249_RS07215 | -

Genes: WP_005719548.1, WP_005721948.1, HMPREF9249_RS09780, WP_005729702.1, WP_005720408.1, HMPREF9249_RS07215